RNA biosynthesis > transcriptional regulation > WRKY transcription factor activity > WRKY-regulatory transcriptional co-factor (VQ)
Ceratophyllum demersum, MapMan bin assignment (PLAZA 5.0)

Identifier: 15.5.22.2
Parent bin: RNA biosynthesis > transcriptional regulation > WRKY transcription factor activity

Genes assigned to this bin (9):
CDE06G1543, CDE03G0212, CDE09G1111, CDE06G0671, CDE10G1111, CDE03G0421, CDE02G2606, CDE04G0569, CDE10G1364
